L-valine biosynthesis in Mycolicibacterium parafortuitum

Class: Amino-acid biosynthesis. Proteins placed by automatic annotation (unreviewed entries).

Sub-pathway: L-valine from pyruvate
Step 1 of 4: acetolactate synthase (EC 2.2.1.6). Genes: MPP7335_00178 (A0A375YBH1), MPP7335_01117 (A0A375YE59), MPP7335_02937 (A0A375YJ98), MPP7335_02936 (A0A375YJH7), MPP7335_04819 (A0A375YPM0), MPP7335_05667 (A0A375YRY7), MPP7335_05684 (A0A375YSA0)
  2 pyruvate + H(+) = (2S)-2-acetolactate + CO2 [RHEA:25249]
Step 2 of 4: ketol-acid reductoisomerase (NADP(+)) (EC 1.1.1.86); ketol-acid reductoisomerase [NAD(P)(+)] (EC 1.1.1.383). Genes: ilvC (MPP7335_02938, A0A375YJA4)
  (2R)-2,3-dihydroxy-3-methylbutanoate + NADP(+) = (2S)-2-acetolactate + NADPH + H(+) [RHEA:22068]
  (2R,3R)-2,3-dihydroxy-3-methylpentanoate + NADP(+) = (S)-2-ethyl-2-hydroxy-3-oxobutanoate + NADPH + H(+) [RHEA:13493]
Step 3 of 4: dihydroxy-acid dehydratase (EC 4.2.1.9). Genes: ilvD (MPP7335_01192, A0A375YEA1)
  (2R)-2,3-dihydroxy-3-methylbutanoate = 3-methyl-2-oxobutanoate + H2O [RHEA:24809]
  (2R,3R)-2,3-dihydroxy-3-methylpentanoate = (S)-3-methyl-2-oxopentanoate + H2O [RHEA:27694]
Step 3 of 4: dihydroxy-acid dehydratase (EC 4.2.1.9). Genes: ilvD (MPP7335_01891, A0A375YGB8)
  (2R,3R)-2,3-dihydroxy-3-methylpentanoate = (S)-3-methyl-2-oxopentanoate + H2O [RHEA:27694]
  (2R)-2,3-dihydroxy-3-methylbutanoate = 3-methyl-2-oxobutanoate + H2O [RHEA:24809]
Step 4 of 4: branched-chain-amino-acid transaminase (EC 2.6.1.42). Genes: MPP7335_04539 (A0A375YNV8)
  L-isoleucine + 2-oxoglutarate = (S)-3-methyl-2-oxopentanoate + L-glutamate [RHEA:24801]
  L-valine + 2-oxoglutarate = 3-methyl-2-oxobutanoate + L-glutamate [RHEA:24813]
  L-leucine + 2-oxoglutarate = 4-methyl-2-oxopentanoate + L-glutamate [RHEA:18321]
